ACE2
Organism: Sus scrofa

Ligands in cell-cell communication lists:
LSR: listed by ConnectomeDB2025; inferred from the human pair; PMID 39443717